MapMan bin: Photosynthesis > photophosphorylation > chlororespiration > NADH dehydrogenase-like (NDH) complex > assembly and maintenance > ndhA-specific mRNA splicing factor
Species: Amborella trichopoda
Database: MapMan bin assignment (PLAZA 5.0)
Identifier: 1.1.8.1.6.1
Parent bin: Photosynthesis > photophosphorylation > chlororespiration > NADH dehydrogenase-like (NDH) complex > assembly and maintenance

Genes assigned to this bin (1):
- ATR0763G194
